Organism: Staphylococcus aureus. Proteins placed by automatic annotation (unreviewed entries).

Sub-pathway: L-homoserine from L-aspartate
Step 1 of 3: aspartate kinase (EC 2.7.2.4). Genes: lysC (CNH36_07470, Q9EV36)
  L-aspartate + ATP = 4-phospho-L-aspartate + ADP [RHEA:23776]
Step 2 of 3: aspartate-semialdehyde dehydrogenase (EC 1.2.1.11). Genes: asd (ACR79_02415, Q9EZ13)
  L-aspartate 4-semialdehyde + phosphate + NADP(+) = 4-phospho-L-aspartate + NADPH + H(+) [RHEA:24284]
Step 3 of 3: homoserine dehydrogenase (EC 1.1.1.3). Genes: hom (ACR79_02765, W8UB14)
  L-homoserine + NADP(+) = L-aspartate 4-semialdehyde + NADPH + H(+) [RHEA:15761]

Pathway: L-methionine biosynthesis via de novo pathway (amino-acid biosynthesis) in Staphylococcus aureus.
